# Starch and sucrose metabolism - Pseudarthrobacter oxydans
KEGG pathway pok00500
Organism: Pseudarthrobacter oxydans (Prokaryotes > Bacteria > Actinomycetota > Pseudarthrobacter)
Projected from a reference pathway through KEGG orthologs, so not all of it need apply to this organism.
Class: Metabolism > Carbohydrate metabolism

Glycogen degradation, glycogen => glucose-6P (module M00855, complete in this genome):
(1) Starch => D-Glucose 1-phosphate. Starch + Orthophosphate <=> Amylose + D-Glucose 1-phosphate (R02111, EC 2.4.1.1). Catalysed by glycogen phosphorylase: glgP (SMD14_03805); 4-alpha-glucanotransferase: malQ (SMD14_02025); glycogen debranching enzyme: glgX (SMD14_03785).
(2) D-Glucose 1-phosphate <=> D-Glucose 6-phosphate (R08639, EC 5.4.2.2). Catalysed by phosphoglucomutase: pgm (SMD14_01275).

Trehalose biosynthesis, D-glucose-1P => trehalose (module M00565, partly present):
(1) D-Glucose 1-phosphate => ADP-glucose. ATP + D-Glucose 1-phosphate <=> Diphosphate + ADP-glucose (R00948, EC 2.7.7.27). Catalysed by glucose-1-phosphate adenylyltransferase: glgC (SMD14_10040).
(2) ADP-glucose => Amylose. Reaction R02421. No gene is listed for this step.
(3) Amylose <=> Starch (R02110, EC 2.4.1.18). Catalysed by 1,4-alpha-glucan branching enzyme: SMD14_03820.
(4) Starch => Maltodextrin. Starch + n H2O <=> (n+1) Maltodextrin (R11261, EC 3.2.1.68). Catalysed by isoamylase: glgX (SMD14_14185).
(5) Maltodextrin <=> 1-alpha-D-[(1->4)-alpha-D-Glucosyl](n-1)-alpha-D-glucopyranoside (R01824, EC 5.4.99.15). Catalysed by (1->4)-alpha-D-glucan 1-alpha-D-glucosylmutase: treY (SMD14_14180).
(6) 1-alpha-D-[(1->4)-alpha-D-Glucosyl](n-1)-alpha-D-glucopyranoside => alpha,alpha-Trehalose. 1-alpha-D-[(1->4)-alpha-D-Glucosyl](n-1)-alpha-D-glucopyranoside + H2O <=> alpha,alpha-Trehalose + Maltodextrin (R11256, EC 3.2.1.141). Catalysed by maltooligosyltrehalose trehalohydrolase: treZ (SMD14_14175).

Further reactions:
* D-Glucose 1-phosphate => UDP-glucose. UTP + D-Glucose 1-phosphate <=> Diphosphate + UDP-glucose (R00289, EC 2.7.7.9). Catalysed by UTP--glucose-1-phosphate uridylyltransferase: galU (SMD14_13955), galU (SMD14_15790).
* D-Glucose => D-Glucose 6-phosphate. ATP + D-Glucose <=> ADP + D-Glucose 6-phosphate (R00299, EC 2.7.1.2). Catalysed by glucokinase: SMD14_07935.
* D-Glucose 6-phosphate <=> D-Fructose 6-phosphate (R00771, EC 5.3.1.9). Catalysed by glucose-6-phosphate isomerase: SMD14_09820.
* UDP-glucose + D-Glucose 6-phosphate => alpha,alpha'-Trehalose 6-phosphate. UDP-glucose + alpha-D-Glucose 6-phosphate <=> UDP + alpha,alpha'-Trehalose 6-phosphate (R02737, EC 2.4.1.15). Catalysed by trehalose 6-phosphate synthase: SMD14_03865.
* alpha,alpha'-Trehalose 6-phosphate => alpha,alpha-Trehalose. alpha,alpha'-Trehalose 6-phosphate + H2O <=> alpha,alpha-Trehalose + Orthophosphate (R02778, EC 3.1.3.12). Catalysed by trehalose 6-phosphate phosphatase: otsB (SMD14_03860).
* alpha,alpha-Trehalose => alpha,alpha'-Trehalose 6-phosphate. alpha,alpha-Trehalose + Protein N(pi)-phospho-L-histidine <=> alpha,alpha'-Trehalose 6-phosphate + Protein histidine (R02780, EC 2.7.1.201). Catalysed by sugar PTS system EIIA component: SMD14_18165.
* D-Glucose 1-phosphate + ADP-glucose => alpha-Maltose 1-phosphate. ADP-glucose + D-Glucose 1-phosphate <=> ADP + alpha-Maltose 1-phosphate (R11530, EC 2.4.1.342). Catalysed by alpha-maltose-1-phosphate synthase: glgA (SMD14_10045).
* alpha-Maltose 1-phosphate => Amylose. alpha-Maltose 1-phosphate + Amylose(n) <=> Orthophosphate + Amylose(n+2) (R09994, EC 2.4.99.16). Catalysed by starch synthase (maltosyl-transferring): SMD14_03810.
* Cellobiose => D-Glucose. Cellobiose + H2O <=> 2 D-Glucose (R00306, EC 3.2.1.21). Catalysed by beta-glucosidase: SMD14_15310; beta-glucosidase: SMD14_00620, SMD14_14535, SMD14_17095.
* 6-Phospho-beta-D-glucosyl-(1,4)-D-glucose => D-Glucose 6-phosphate + D-Glucose. 6-Phospho-beta-D-glucosyl-(1,4)-D-glucose + H2O <=> D-Glucose + D-Glucose 6-phosphate (R00839, EC 3.2.1.86). Catalysed by 6-phospho-beta-glucosidase: SMD14_14140.
* Cellodextrin => Cellobiose + D-Glucose. Cellodextrin + (n-2) H2O <=> (n-2) D-Glucose + Cellobiose (R02887, EC 3.2.1.21). Catalysed by beta-glucosidase: SMD14_15310; beta-glucosidase: SMD14_00620, SMD14_14535, SMD14_17095.
* Starch => D-Glucose. Starch + H2O <=> D-Glucose + Starch (R01790, EC 3.2.1.3). Catalysed by glucoamylase: SMD14_19115.
* Starch <=> Dextrin + Maltose (R02112, EC 3.2.1.1). Catalysed by maltose alpha-D-glucosyltransferase / alpha-amylase: treS (SMD14_03815).
* Maltose => D-Glucose. Maltose + H2O <=> 2 D-Glucose (R00028, EC 3.2.1.20). Catalysed by alpha-glucosidase: SMD14_01500, SMD14_01520, SMD14_02630, SMD14_14805, SMD14_19140.
* Maltose <=> alpha,alpha-Trehalose (R01557, EC 5.4.99.16). Catalysed by maltose alpha-D-glucosyltransferase / alpha-amylase: treS.
* Maltose => Maltose 6'-phosphate. Protein N(pi)-phospho-L-histidine + Maltose <=> Protein histidine + Maltose 6'-phosphate (R04111, EC 2.7.1.208). Catalysed by sugar PTS system EIIA component: SMD14_18165.
* Maltose => D-Glucose + Amylose. Amylose + n D-Glucose <=> n Maltose (R05196, EC 2.4.1.25). Catalysed by 4-alpha-glucanotransferase: malQ.
* Dextrin => D-Glucose. Dextrin + H2O <=> D-Glucose + Dextrin (R01791, EC 3.2.1.3). Catalysed by glucoamylase: SMD14_19115.
* Maltodextrin => Maltose. Maltodextrin + H2O <=> Maltose (R11262, EC 3.2.1.1). Catalysed by maltose alpha-D-glucosyltransferase / alpha-amylase: treS.
* Sucrose => D-Glucose + D-Fructose. Sucrose + H2O <=> D-Fructose + D-Glucose (R00801, EC 3.2.1.20, 3.2.1.26). Catalysed by alpha-glucosidase: SMD14_01500, SMD14_01520, SMD14_02630, SMD14_14805, SMD14_19140; beta-fructofuranosidase: SMD14_01040, SMD14_09135.
* D-Fructose => D-Fructose 6-phosphate. ATP + D-Fructose <=> ADP + D-Fructose 6-phosphate (R00760, EC 2.7.1.4). Catalysed by fructokinase: SMD14_00890, SMD14_04690, SMD14_09170, SMD14_09395, SMD14_17610.
* Sucrose 6-phosphate => D-Fructose + D-Glucose 6-phosphate. Sucrose 6-phosphate + H2O <=> D-Fructose + D-Glucose 6-phosphate (R03921, EC 3.2.1.26). Catalysed by beta-fructofuranosidase: SMD14_01040, SMD14_09135.
* Sucrose => D-Fructose + Amylose. Sucrose + Amylose <=> D-Fructose + Amylose (R01823, EC 2.4.1.4). Catalysed by amylosucrase: SMD14_18615.
* Sucrose => Levan + D-Glucose. D-Glucose + Levan <=> Sucrose + Levan (R05140, EC 2.4.1.10). Catalysed by levansucrase: SMD14_00595.
* Levan => Levanbiose. Levan + H2O <=> Levan + Levanbiose (R10784, EC 3.2.1.64). Catalysed by levanbiose-producing levanase: SMD14_09130.
* Levan <=> Levanbiose (R11311, EC 3.2.1.65). Catalysed by levanase: SMD14_00590.
* beta-D-Glucoside => D-Glucose. beta-D-Glucoside + H2O <=> D-Glucose + ROH (R03527, EC 3.2.1.21). Catalysed by beta-glucosidase: SMD14_15310; beta-glucosidase: SMD14_00620, SMD14_14535, SMD14_17095.

Modules complete in this genome:
* Glycogen degradation, glycogen => glucose-6P (M00855)
